Complex: Predicted complex CLEC12A-RAB17
Organism: Homo sapiens
Complex Portal accession: CPX-25549

Components:
1. CLEC12A (C-type lectin domain family 12 member A, UniProt Q5QGZ9)
2. RAB17 (Ras-related protein Rab-17, UniProt Q9H0T7)

hu.MAP: huMAP3_00525.1
Evidence: machine learning method evidence used in automatic assertion (ECO:0008004)